Organism: Anaerospora hongkongensis. Proteins placed by automatic annotation (unreviewed entries).

Sub-pathway: acetyl-CoA from acetate
Step 1 of 2: acetate kinase (EC 2.7.2.1). Genes: ackA (EV210_10745, A0A4R1Q0E7), ackA (EV210_101436, A0A4R1QB99)
  acetate + ATP = acetyl phosphate + ADP [RHEA:11352]

Pathway: acetyl-CoA biosynthesis (metabolic intermediate biosynthesis) in Anaerospora hongkongensis.
